A KEGG organism pathway
Organism: Peterkaempfera podocarpi (Prokaryotes > Bacteria > Actinomycetota > Peterkaempfera)
Projected from a reference pathway through KEGG orthologs, so not all of it need apply to this organism.
Only part of this genome's gene assignments is listed here.

[Genes]
* rplA (AB0761_21990): large subunit ribosomal protein L1 [K02863]
* rplJ (AB0761_22005): large subunit ribosomal protein L10 [K02864]
* rplK (AB0761_21985): large subunit ribosomal protein L11 [K02867]
* rplM (AB0761_22270): 50S ribosomal protein L13 [K02871]
* rplN (AB0761_22160): large subunit ribosomal protein L14 [K02874]
* rplO (AB0761_22205): large subunit ribosomal protein L15 [K02876]
* rplP (AB0761_22145): large subunit ribosomal protein L16 [K02878]
* rplQ (AB0761_22250): large subunit ribosomal protein L17 [K02879]
* rplR (AB0761_22190): large subunit ribosomal protein L18 [K02881]
* rplT (AB0761_08325): large subunit ribosomal protein L20 [K02887]
* rplU (AB0761_25430): large subunit ribosomal protein L21 [K02888]
* rplV (AB0761_22135): large subunit ribosomal protein L22 [K02890]
* rplW (AB0761_22120): large subunit ribosomal protein L23 [K02892]
* rplX (AB0761_22165): large subunit ribosomal protein L24 [K02895]
* rpmA (AB0761_25435): large subunit ribosomal protein L27 [K02899]
* rpmB (AB0761_13595): large subunit ribosomal protein L28 [K02902]
* rpmC (AB0761_22150): large subunit ribosomal protein L29 [K02904]
* rplC (AB0761_22110): large subunit ribosomal protein L3 [K02906]
* rpmD (AB0761_22200): large subunit ribosomal protein L30 [K02907]
* rpmE (AB0761_14350): large subunit ribosomal protein L31 [K02909]
* rpmF (AB0761_13560): large subunit ribosomal protein L32 [K02911]
* rpmG (AB0761_21930): large subunit ribosomal protein L33 [K02913]
* rpmG (AB0761_31260): large subunit ribosomal protein L33 [K02913]
* rpmH (AB0761_19565): large subunit ribosomal protein L34 [K02914]
* rpmI (AB0761_08330): large subunit ribosomal protein L35 [K02916]
* ykgO (AB0761_06520): large subunit ribosomal protein L36 [K02919]
* rpmJ (AB0761_22230): large subunit ribosomal protein L36 [K02919]
* rplE (AB0761_22170): large subunit ribosomal protein L5 [K02931]
* rplL (AB0761_22010): large subunit ribosomal protein L7/L12 [K02935]
* rplI (AB0761_19705): large subunit ribosomal protein L9 [K02939]
* rpsA (AB0761_29400): small subunit ribosomal protein S1 [K02945]
* rpsK (AB0761_22240): small subunit ribosomal protein S11 [K02948]
* rpsL (AB0761_22070): small subunit ribosomal protein S12 [K02950]
* rpsM (AB0761_22235): small subunit ribosomal protein S13 [K02952]
* rpsO (AB0761_13040): small subunit ribosomal protein S15 [K02956]
* rpsP (AB0761_13430): small subunit ribosomal protein S16 [K02959]
* rpsQ (AB0761_22155): small subunit ribosomal protein S17 [K02961]
* rpsR (AB0761_19700): small subunit ribosomal protein S18 [K02963]
* rpsS (AB0761_22130): small subunit ribosomal protein S19 [K02965]
* rpsB (AB0761_13350): small subunit ribosomal protein S2 [K02967]
* rpsC (AB0761_22140): small subunit ribosomal protein S3 [K02982]
* rpsD (AB0761_07880): small subunit ribosomal protein S4 [K02986]
* rpsE (AB0761_22195): small subunit ribosomal protein S5 [K02988]
* rpsF (AB0761_19690): small subunit ribosomal protein S6 [K02990]
* rpsG (AB0761_22075): small subunit ribosomal protein S7 [K02992]
* rpsH (AB0761_22180): small subunit ribosomal protein S8 [K02994]
* rpsI (AB0761_22275): small subunit ribosomal protein S9 [K02996]

The pathway described above: Ribosome - Peterkaempfera podocarpi
KEGG pathway ppod03010
Class: Genetic Information Processing > Translation
